Organism: Pacificitalea manganoxidans. Proteins placed by automatic annotation (unreviewed entries).

Other members. Genes: CBW24_06910 (A0A291LYJ6)

Pathway: urate degradation (purine metabolism) in Pacificitalea manganoxidans.
